Fatty acid biosynthesis in Leptospira idonii

Class: Lipid metabolism. Proteins placed by automatic annotation (unreviewed entries).

Member: 3-oxoacyl-[acyl-carrier-protein] reductase (EC 1.1.1.100). Genes: fabG (EHS15_00830, A0A4V3JYT5)
  a (3R)-hydroxyacyl-[ACP] + NADP(+) = a 3-oxoacyl-[ACP] + NADPH + H(+) [RHEA:17397]
Other members. Genes: acpP (EHS15_00840, A0A4R9M9F6)
